Organism: Prasinoderma coloniale
Source: MapMan bin assignment (PLAZA 5.0)

Genes assigned to this bin (1):
- PRCOL_00001815

MapMan bin: Multi-process regulation > SnRK1-kinase regulatory system > SnRK1-activating protein kinase (GRIK)
Identifier: 27.3.2
Parent bin: Multi-process regulation > SnRK1-kinase regulatory system
